L-proline degradation into L-glutamate in Microbulbifer rhizosphaerae

Class: Amino-acid degradation. Proteins placed by automatic annotation (unreviewed entries).

Sub-pathway: L-glutamate from L-proline
Step 2 of 2: L-glutamate gamma-semialdehyde dehydrogenase (EC 1.2.1.88); proline dehydrogenase (EC 1.5.5.2). Genes: FHS09_004260 (A0A7W4ZB14)
  L-glutamate 5-semialdehyde + NAD(+) + H2O = L-glutamate + NADH + 2 H(+) [RHEA:30235]
  L-proline + a quinone = (S)-1-pyrroline-5-carboxylate + a quinol + H(+) [RHEA:23784]
